Organism: Trichodelitschia bisporula. Proteins placed by automatic annotation (unreviewed entries).

Sub-pathway: 2-hydroxy-3-oxobutyl phosphate from D-ribulose 5-phosphate
Step 1 of 1: 3,4-dihydroxy-2-butanone-4-phosphate synthase (EC 4.1.99.12). Genes: EJ06DRAFT_476097 (A0A6G1HXU9)
  D-ribulose 5-phosphate = (2S)-2-hydroxy-3-oxobutyl phosphate + formate + H(+) [RHEA:18457]

Sub-pathway: riboflavin from 2-hydroxy-3-oxobutyl phosphate and 5-amino-6-(D-ribitylamino)uracil
Step 1 of 2: 6,7-dimethyl-8-ribityllumazine synthase (EC 2.5.1.78). Genes: EJ06DRAFT_545973 (A0A6G1IBF0)
  (2S)-2-hydroxy-3-oxobutyl phosphate + 5-amino-6-(D-ribitylamino)uracil = 6,7-dimethyl-8-(1-D-ribityl)lumazine + phosphate + 2 H2O + H(+) [RHEA:26152]

Pathway: riboflavin biosynthesis (cofactor biosynthesis) in Trichodelitschia bisporula.
